Organism: Chytriomyces confervae. Proteins placed by automatic annotation (unreviewed entries).

Sub-pathway: 2-oxobutanoate from L-threonine
Step 1 of 1: threonine ammonia-lyase (EC 4.3.1.19). Genes: CcCBS67573_g10439 (A0A507CXA7), CcCBS67573_g04640 (A0A507FD77)
  L-threonine = 2-oxobutanoate + NH4(+) [RHEA:22108]

Sub-pathway: L-isoleucine from 2-oxobutanoate
Step 1 of 4: acetolactate synthase (EC 2.2.1.6). Genes: CcCBS67573_g03667 (A0A507FFZ3)
  2 pyruvate + H(+) = (2S)-2-acetolactate + CO2 [RHEA:25249]
Step 3 of 4: dihydroxy-acid dehydratase (EC 4.2.1.9). Genes: ILV3 (CcCBS67573_g06960, A0A507EY97)
  (2R,3R)-2,3-dihydroxy-3-methylpentanoate = (S)-3-methyl-2-oxopentanoate + H2O [RHEA:27694]
  (2R)-2,3-dihydroxy-3-methylbutanoate = 3-methyl-2-oxobutanoate + H2O [RHEA:24809]

Not placed at a step:
Other members. Genes: CcCBS67573_g07459 (A0A507EW79), ILV5 (CcCBS67573_g00526, A0A507FPI1)

Pathway: L-isoleucine biosynthesis (amino-acid biosynthesis) in Chytriomyces confervae.
